Pathway: Glycine, serine and threonine metabolism - Halorhabdus tiamatea
KEGG pathway hti00260
Organism: Halorhabdus tiamatea (Prokaryotes > Archaea > Methanobacteriota > Halorhabdus)
Derived from the reference map by orthology, which does not show that the pathway is active here.
Only part of this genome's gene assignments is listed here.
Class: Metabolism > Amino acid metabolism

Serine is derived from 3-phospho-D-glycerate, an intermediate of glycolysis, and glycine is derived from serine. Threonine is an essential amino acid, which animals cannot synthesize. In bacteria and plants, threonine is derived from aspartate.

## Threonine biosynthesis, aspartate => homoserine => threonine (module M00018, partly present)
(1) L-Aspartate => 4-Phospho-L-aspartate. ATP + L-Aspartate <=> ADP + 4-Phospho-L-aspartate (R00480, EC 2.7.2.4). Catalysed by aspartate kinase: HTIA_1146.
(2) 4-Phospho-L-aspartate => L-Aspartate 4-semialdehyde. L-Aspartate 4-semialdehyde + Orthophosphate + NADP+ <=> 4-Phospho-L-aspartate + NADPH + H+ (R02291, EC 1.2.1.11). Catalysed by aspartate-semialdehyde dehydrogenase: HTIA_0661.
(3) L-Aspartate 4-semialdehyde <=> L-Homoserine. L-Homoserine + NAD+ <=> L-Aspartate 4-semialdehyde + NADH + H+ (R01773, EC 1.1.1.3). Catalysed by homoserine dehydrogenase: HTIA_0688. Alternatively: L-Homoserine + NADP+ <=> L-Aspartate 4-semialdehyde + NADPH + H+ (R01775, EC 1.1.1.3). Catalysed by homoserine dehydrogenase: HTIA_0688.
(4) L-Homoserine => O-Phospho-L-homoserine. ATP + L-Homoserine <=> ADP + O-Phospho-L-homoserine (R01771, EC 2.7.1.39). Catalysed by homoserine kinase: HTIA_0017.
(5) O-Phospho-L-homoserine => L-Threonine. Reaction R01466.

## Serine biosynthesis, glycerate-3P => serine (module M00020, partly present)
(1) 3-Phospho-D-glycerate <=> 3-Phosphonooxypyruvate. 3-Phospho-D-glycerate + NAD+ <=> 3-Phosphonooxypyruvate + NADH + H+ (R01513, EC 1.1.1.95). Catalysed by D-3-phosphoglycerate dehydrogenase / 2-oxoglutarate reductase: HTIA_1229, HTIA_1547.
(2) 3-Phosphonooxypyruvate <=> O-Phospho-L-serine. Reaction R04173.
(3) O-Phospho-L-serine => L-Serine. O-Phospho-L-serine + H2O <=> L-Serine + Orthophosphate (R00582, EC 3.1.3.3). Catalysed by phosphoserine phosphatase: HTIA_0412.

## Further reactions
- Glycine <=> L-Serine. 5,10-Methylenetetrahydrofolate + Glycine + H2O <=> Tetrahydrofolate + L-Serine (R00945, EC 2.1.2.1). Catalysed by glycine hydroxymethyltransferase: HTIA_2562.
- L-Serine => Pyruvate. L-Serine <=> Pyruvate + Ammonia (R00220, EC 4.3.1.19). Catalysed by threonine dehydratase: HTIA_1517.
- L-Cystathionine <=> L-Cysteine. L-Cystathionine + H2O <=> L-Cysteine + Ammonia + 2-Oxobutanoate (R01001, EC 4.4.1.1). Catalysed by cystathionine gamma-lyase: HTIA_0786.
- L-Threonine => 2-Oxobutanoate. L-Threonine <=> 2-Oxobutanoate + Ammonia (R00996, EC 4.3.1.19). Catalysed by threonine dehydratase: HTIA_1517.
- L-Serine => L-Tryptophan. L-Serine + Indoleglycerol phosphate <=> L-Tryptophan + D-Glyceraldehyde 3-phosphate + H2O (R02722, EC 4.2.1.20). Catalysed by tryptophan synthase alpha chain: HTIA_1095; tryptophan synthase beta chain: HTIA_1094.
- D-Glycerate => 2-Phospho-D-glycerate. D-Glycerate + ATP <=> 2-Phospho-D-glycerate + ADP (R08572, EC 2.7.1.165). Catalysed by glycerate 2-kinase: HTIA_2237.
- 2-Phospho-D-glycerate <=> 3-Phospho-D-glycerate (R01518, EC 5.4.2.12). Catalysed by 2,3-bisphosphoglycerate-independent phosphoglycerate mutase: HTIA_1461.
